MapMan bin: Lipid metabolism > fatty acid biosynthesis > fatty acid desaturation > electron supply > NADH:cytochrome-b5 reductase (CBR1)
Species: Actinidia chinensis
Database: MapMan bin assignment (PLAZA 5.0)
Identifier: 5.1.7.1.1
Parent bin: Lipid metabolism > fatty acid biosynthesis > fatty acid desaturation > electron supply

Genes assigned to this bin (2):
- Actinidia37832
- Actinidia18376
